L-methionine biosynthesis via salvage pathway in Hydrogenovibrio thermophilus

Class: Amino-acid biosynthesis. Proteins placed by automatic annotation (unreviewed entries).

Sub-pathway: S-methyl-5-thio-alpha-D-ribose 1-phosphate from S-methyl-5'-thioadenosine (hydrolase route)
Step 1 of 2: adenosylhomocysteine nucleosidase (EC 3.2.2.9); methylthioadenosine nucleosidase (EC 3.2.2.16). Genes: mtnN (EPV75_11710, A0A410H5V6)
  S-methyl-5'-thioadenosine + H2O = 5-(methylsulfanyl)-D-ribose + adenine [RHEA:13617]
  5'-deoxyadenosine + H2O = 5-deoxy-D-ribose + adenine [RHEA:29859]
  S-adenosyl-L-homocysteine + H2O = S-(5-deoxy-D-ribos-5-yl)-L-homocysteine + adenine [RHEA:17805]
